Bin1
Organism: Rattus norvegicus (translated from human by orthology)
Evidence: text mining, prediction, high-throughput screens or automatic expansion of pathway diagrams; not curated as such by hand
Identifier: O08839
Protein name: Myc box-dependent-interacting protein 1

Text-mined or predicted regulation:
A6JJR8 acts on Bin1 [NetworKIN; PMID 17570479]
Cdk1 (Cyclin-dependent kinase 1) acts on Bin1 [NetworKIN; PMID 17570479]
Gsk3b acts on Bin1 [NetworKIN; PMID 17570479]
Myc (Myc proto-oncogene protein) induces transcription of Bin1 [ExTRI; PMID 10380878, 18348166, 21447800]
A6HE26 induces transcription of Bin1 [ExTRI; PMID 21447800]
Zbtb17 induces transcription of Bin1 [ExTRI; PMID 21447800]
Transcription factors without a cited paper, each regulates transcription of Bin1: A0A8I5ZMQ8, E2f4, Egr1, Esr1, Ets1, Fos, Foxa1, Hnf4a, Spi1, Tal1, Tfap2c [PAZAR, DoRothEA confidence D]; A0A8I6AMA1, A6I0N3, A6IHA5, A6K4S7, Bhlhe40, E2f6, Ebf1, Epas1, Erg, Fli1, Gata6, Hsf1, Kdm5b, Maz, Myod1, Nr1h2, Nr2f1, Prdm14, Rara, Srebf1, Tcf3, Terf2, Twist1, Zeb1 [ReMap, DoRothEA confidence D]; A6ILF7, A6KID6, B0BMU5, Ep300 [ENCODE-distal]; Lyl1 [ARACNe-GTEx, ReMap, DoRothEA confidence C]; Max, Tcf12 [ENCODE-distal, ReMap, DoRothEA confidence D]; Zfp263 [PAZAR, ReMap, DoRothEA confidence B]
Phosphorylation at Ser296 by Gsk3b [KEA; PMID 17570479]; A6JJR8 [KEA; PMID 17570479]
Phosphorylation at Ser298 by Cdk1 [KEA; PMID 17570479]; Gsk3b [KEA; PMID 17570479]
Phosphorylation at Ser303 by Cdk1 [KEA; PMID 17570479]; Gsk3b [KEA; PMID 17570479]; A6JJR8 [KEA; PMID 17570479]
Phosphorylation at Ser304 by Cdk2 [KEA; PMID 17570479]; Cdk1 [KEA; PMID 17570479]; Gsk3b [KEA; PMID 17570479]; A6JJR8 [KEA; PMID 17570479]